Polypeptide chain elongation in Rikenella microfusus

Class: Protein biosynthesis. Proteins placed by automatic annotation (unreviewed entries).

Other members. Genes: efp (NCTC11190_00548, A0A379MNW8)
